Organism: Hyphomonas pacifica. Proteins placed by automatic annotation (unreviewed entries).

Sub-pathway: L-homocysteine from O-succinyl-L-homoserine
Step 1 of 1. Genes: metZ (HY3_06030, A0A062TY74)
  O-succinyl-L-homoserine + hydrogen sulfide = L-homocysteine + succinate [RHEA:27826]

Sub-pathway: L-homoserine from L-aspartate
Step 1 of 3: aspartate kinase (EC 2.7.2.4). Genes: HY3_09130 (A0A062U8G5)
  L-aspartate + ATP = 4-phospho-L-aspartate + ADP [RHEA:23776]
Step 2 of 3: aspartate-semialdehyde dehydrogenase (EC 1.2.1.11). Genes: asd (HY3_06820, A0A062TXY2)
  L-aspartate 4-semialdehyde + phosphate + NADP(+) = 4-phospho-L-aspartate + NADPH + H(+) [RHEA:24284]

Sub-pathway: L-methionine from L-homocysteine (MetH route)
Step 1 of 1: methionine synthase (EC 2.1.1.13). Genes: HY3_15305 (A0A062TQ15)
  (6S)-5-methyl-5,6,7,8-tetrahydrofolate + L-homocysteine = (6S)-5,6,7,8-tetrahydrofolate + L-methionine [RHEA:11172]

Sub-pathway: O-acetyl-L-homoserine from L-homoserine
Step 1 of 1: homoserine O-acetyltransferase (EC 2.3.1.31). Genes: metAA (HY3_08360, A0A062U4Z5)
  L-homoserine + acetyl-CoA = O-acetyl-L-homoserine + CoA [RHEA:13701]

Not placed at a step:
Other members. Genes: HY3_05840 (A0A8B2PH59)

Pathway: L-methionine biosynthesis via de novo pathway (amino-acid biosynthesis) in Hyphomonas pacifica.
